# Multi-process regulation > YDA-MAPK signalling module > MAP3K kinase (YDA)

Organism: Marchantia polymorpha
Source: MapMan bin assignment (MapMan store resource 538)

Genes assigned to this bin (1):
- mapoly0085s0091

Identifier: 27.14.1
Parent bin: Multi-process regulation > YDA-MAPK signalling module
